1-deoxy-D-xylulose 5-phosphate biosynthesis in Desmospora activa DSM 45169

Class: Metabolic intermediate biosynthesis. Proteins placed by automatic annotation (unreviewed entries).

Sub-pathway: 1-deoxy-D-xylulose 5-phosphate from D-glyceraldehyde 3-phosphate and pyruvate
Step 1 of 1: 1-deoxy-D-xylulose-5-phosphate synthase (EC 2.2.1.7). Genes: dxs (C8J48_1121, A0A2T4Z9G4)
  D-glyceraldehyde 3-phosphate + pyruvate + H(+) = 1-deoxy-D-xylulose 5-phosphate + CO2 [RHEA:12605]
